L-methionine biosynthesis via salvage pathway in Caenorhabditis elegans

Class: Amino-acid biosynthesis. Proteins placed by automatic annotation (unreviewed entries).

Sub-pathway: L-methionine from S-methyl-5-thio-alpha-D-ribose 1-phosphate
Step 5 of 6: acireductone dioxygenase (Ni(2+)-requiring) (EC 1.13.11.53); acireductone dioxygenase (Fe(2+)-requiring) (EC 1.13.11.54). Genes: CELE_F42F12.4 (Q20340)
  1,2-dihydroxy-5-(methylsulfanyl)pent-1-en-3-one + O2 = 3-(methylsulfanyl)propanoate + CO + formate + 2 H(+) [RHEA:14161]
  1,2-dihydroxy-5-(methylsulfanyl)pent-1-en-3-one + O2 = 4-methylsulfanyl-2-oxobutanoate + formate + 2 H(+) [RHEA:24504]
